A KEGG organism pathway
Organism: Haliovirga abyssi (Prokaryotes > Bacteria > Fusobacteriota > Haliovirga)
Derived from the reference map by orthology, which does not show that the pathway is active here.

## Genes
- secY (HLVA_01120): protein translocase subunit SecY [K03076]
- secE (HLVA_18640): protein translocase subunit SecE [K03073]
- HLVA_07080: preprotein translocase subunit SecG [K03075]
- secD (HLVA_13490): protein translocase subunit SecD [K03072]
- secF (HLVA_13480): protein-export membrane protein SecF [K03074]
- HLVA_06470: hypothetical protein [K03210]
- secA (HLVA_16300): protein translocase subunit SecA [K03070; EC 7.4.2.8]
- ffh (HLVA_15610): signal recognition particle protein [K03106; EC 3.6.5.4]
- ftsY (HLVA_08410): signal recognition particle receptor FtsY [K03110]
- HLVA_03150: signal peptidase I [K03100; EC 3.4.21.89]
- lspA (HLVA_09070): lipoprotein signal peptidase [K03101; EC 3.4.23.36]

This pathway is Protein export - Haliovirga abyssi.
KEGG pathway haby03060
Class: Genetic Information Processing > Folding, sorting and degradation
